Organism: Hyaloscypha variabilis F. Proteins placed by automatic annotation (unreviewed entries).

Member. Genes: L207DRAFT_515990 (A0A2J6RCP4)
  ATP + H2O = ADP + phosphate + H(+) [RHEA:13065]
Other members. Genes: MEF1 (L207DRAFT_557668, A0A2J6R591)

Pathway: polypeptide chain elongation (protein biosynthesis) in Hyaloscypha variabilis F.
